Folate metabolism in Bacteroides stercoris ERR2230062
Subsystem of AGORA2 Bacteroides stercoris ERR2230062, a genome-scale metabolic model of Bacteroides stercoris ERR2230062, version 2.01. It holds 25 reactions and 21 genes.

- chorismate + L-glutamine -> 4-amino-4-deoxychorismate + L-glutamate in the cytosol. 4-amino-4-deoxychorismate synthase (EC 2.6.1.85), encoded by ERR2230062.contigs.RAST.CDS.3011 or ERR2230062.contigs.RAST.CDS.3011 or ERR2230062.contigs.RAST.CDS.1804.
- 4-amino-4-deoxychorismate -> 4-Aminobenzoate + proton + Pyruvate in the cytosol. 4-aminobenzoate synthase (EC 4.1.3.38), encoded by ERR2230062.contigs.RAST.CDS.1803.
- 2-Amino-4-hydroxy-6-hydroxymethyl-7,8-dihydropteridine + 4-Aminobenzoate -> Dihydropteroate + Water in the cytosol. dihydropteroate synthase (EC 2.5.1.15), encoded by ERR2230062.contigs.RAST.CDS.2066.
- ATP + Dihydropteroate + L-glutamate -> ADP + 7,8-Dihydrofolate + proton + hydrogenphosphate in the cytosol. dihydrofolate synthase (EC 6.3.2.12), encoded by ERR2230062.contigs.RAST.CDS.1462 and ERR2230062.contigs.RAST.CDS.1462.
- 7,8-Dihydrofolate + Nicotinamide adenine dinucleotide phosphate <-> Folate + Nicotinamide adenine dinucleotide phosphate - reduced in the cytosol. dihydrofolate reductase (EC 1.5.1.3), encoded by ERR2230062.contigs.RAST.CDS.2170.
- 7,8-Dihydrofolate + proton + Nicotinamide adenine dinucleotide phosphate - reduced <-> Nicotinamide adenine dinucleotide phosphate + 5,6,7,8-Tetrahydrofolate in the cytosol. Dihydrofolate Reductase (EC 1.5.1.3), encoded by ERR2230062.contigs.RAST.CDS.2170.
- ATP + L-glutamate + 5,6,7,8-Tetrahydrofolate -> ADP + proton + hydrogenphosphate + Tetrahydrofolyl-[Glu](2) in the cytosol. TetrahydrofolateL-glutamate gamma-ligase (ADP-forming) (EC 6.3.2.17), encoded by ERR2230062.contigs.RAST.CDS.1462 and ERR2230062.contigs.RAST.CDS.1462.
- ATP + Formate + 5,6,7,8-Tetrahydrofolate -> 10-Formyltetrahydrofolate + ADP + hydrogenphosphate in the cytosol. Formate-Tetrahydrofolate Ligase (EC 6.3.2.17), encoded by ERR2230062.contigs.RAST.CDS.851.
- 10-Formyltetrahydrofolate + ATP + 4 L-glutamate -> 10-formyltetrahydrofolate-[Glu](5) + ADP + 3 Water + proton + hydrogenphosphate in the cytosol. Folylpolyglutamate Synthetase (10Fthf) (EC 6.3.2.17), encoded by ERR2230062.contigs.RAST.CDS.1462 and ERR2230062.contigs.RAST.CDS.1462.
- 10-Formyltetrahydrofolate + Water -> Formate + proton + 5,6,7,8-Tetrahydrofolate in the cytosol. formyltetrahydrofolate deformylase (EC 3.5.1.10), encoded by ERR2230062.contigs.RAST.CDS.2471.
- 5-Formiminotetrahydrofolate + L-glutamate <-> N-Formimidoyl-L-glutamate + proton + 5,6,7,8-Tetrahydrofolate in the cytosol. Glutamate formiminotransferase (EC 2.1.2.5) @ Glutamate formyltransferase, encoded by ERR2230062.contigs.RAST.CDS.3094.
- Water + 5,10-Methenyltetrahydrofolate <-> 10-Formyltetrahydrofolate + proton in the cytosol. Methenyltetrahydrofolate Cyclohydrolase (EC 3.5.4.9), encoded by ERR2230062.contigs.RAST.CDS.851 or (ERR2230062.contigs.RAST.CDS.1254 and ERR2230062.contigs.RAST.CDS.1254).
- 2-Amino-4-hydroxy-6-hydroxymethyl-7,8-dihydropteridine diphosphate + 4-Aminobenzoate -> Dihydropteroate + Diphosphate in the cytosol. dihydropteroate synthase (EC 2.5.1.15), encoded by ERR2230062.contigs.RAST.CDS.2066.
- 7,8-dihydroneopterin 3-triphosphate(4-) + 3 Water -> Dihydroneopterin + 2 proton + 3 hydrogenphosphate in the cytosol. alkaline phosphatase (Dihydroneopterin) (EC 3.1.3.1), encoded by ERR2230062.contigs.RAST.CDS.1349 or ERR2230062.contigs.RAST.CDS.1824 or ERR2230062.contigs.RAST.CDS.2055.
- Dihydroneopterin -> 2-Amino-4-hydroxy-6-hydroxymethyl-7,8-dihydropteridine + glycolaldehyde in the cytosol. dihydroneopterin aldolase (EC 4.1.2.25), encoded by ERR2230062.contigs.RAST.CDS.2253.
- 2-Amino-4-hydroxy-6-hydroxymethyl-7,8-dihydropteridine + ATP -> 2-Amino-4-hydroxy-6-hydroxymethyl-7,8-dihydropteridine diphosphate + AMP + proton in the cytosol. 2-amino-4-hydroxy-6-hydroxymethyldihydropteridine diphosphokinase (EC 2.7.6.3), encoded by ERR2230062.contigs.RAST.CDS.1396 or ERR2230062.contigs.RAST.CDS.2353.
- meso-2,6-Diaminoheptanedioate + Water + Nicotinamide adenine dinucleotide phosphate <-> proton + L-2-Amino-6-oxopimelate + Nicotinamide adenine dinucleotide phosphate - reduced + Ammonium in the cytosol. Meso-diaminopimelate D-dehydrogenase (EC 1.4.1.16), encoded by ERR2230062.contigs.RAST.CDS.1067.
- 5-Formiminotetrahydrofolate + 2 proton <-> 5,10-Methenyltetrahydrofolate + Ammonium in the cytosol. Formiminotetrahydrofolate Cyclodeaminase (Ec 4.3.1.4) (EC 3.2.1.18), encoded by ERR2230062.contigs.RAST.CDS.3092.
- 5,10-Methylenetetrahydrofolate + Nicotinamide adenine dinucleotide phosphate <-> 5,10-Methenyltetrahydrofolate + Nicotinamide adenine dinucleotide phosphate - reduced in the cytosol. Methylenetetrahydrofolate Dehydrogenase (NADP) (EC 1.5.1.5), encoded by ERR2230062.contigs.RAST.CDS.1254 and ERR2230062.contigs.RAST.CDS.1254.
- 5-formyltetrahydrofolate(2-) + ATP -> ADP + 5,10-Methenyltetrahydrofolate + hydrogenphosphate in the cytosol. 5-Formethyltetrahydrofolate Cyclo-Ligase (EC 6.3.3.2), encoded by ERR2230062.contigs.RAST.CDS.1902.
- 5-Methyltetrahydrofolate + Nicotinamide adenine dinucleotide phosphate <-> 2 proton + 5,10-Methylenetetrahydrofolate + Nicotinamide adenine dinucleotide phosphate - reduced in the cytosol. methylenetetrahydrofolate reductase NADPH2 (EC 1.5.1.20), encoded by ERR2230062.contigs.RAST.CDS.656.
- GTP + Water -> Formamidopyrimidine nucleoside triphosphate in the cytosol. GTP 7, 8-8, 9-Dihydrolase (EC 3.5.4.16), encoded by ERR2230062.contigs.RAST.CDS.158.
- Formamidopyrimidine nucleoside triphosphate + Water -> 2,5-Diaminopyrimidine nucleoside triphosphate + Formate + proton in the cytosol. Formamidopyrimidine Nucleoside Triphosphate 7, 8-8, 9-Dihydrolase (EC 3.5.4.16), encoded by ERR2230062.contigs.RAST.CDS.158.
- 2,5-Diaminopyrimidine nucleoside triphosphate -> 2,5-Diamino-6-(5-triphosphoryl-3,4-trihydroxy-2-oxopentyl)- amino-4-oxopyrimidine in the cytosol. GTP 7, 8-8, 9-Dihydrolase (EC 3.5.4.16), encoded by ERR2230062.contigs.RAST.CDS.158.
- 7,8-dihydroneopterin 3-triphosphate(4-) + Water -> 2,5-Diamino-6-(5-triphosphoryl-3,4-trihydroxy-2-oxopentyl)- amino-4-oxopyrimidine in the cytosol. 2-Amino-4-Hydroxy-6- (Erythro-1, 2, 3-Trihydroxypropyl) Dihydropteridine Triphosphate 7, 8-8, 9-Dihydrolase (EC 3.5.4.16), encoded by ERR2230062.contigs.RAST.CDS.158.